Organism: Setaria viridis
Source: MapMan bin assignment (PLAZA 5.0)

Genes assigned to this bin (2):
- LOC117847519 (uncharacterized LOC117847519)
- LOC117849598 (eukaryotic translation initiation factor 5B)

MapMan bin: Protein biosynthesis > translation initiation > eIF2A-eIF5B initiator tRNA carrier complex > Met-tRNA positioning component eIF5B
Identifier: 17.4.3.2
Parent bin: Protein biosynthesis > translation initiation > eIF2A-eIF5B initiator tRNA carrier complex
